Ubiquinone biosynthesis in Zophobihabitans entericus IPMB12

Genome GCF_011745665.1 (Gammaproteobacteria); 6 of 9 orthologous groups present.

- UbiA, 4-hydroxybenzoate polyprenyltransferase (COG0382; EC 2.5.1.39): IPMB12_RS03245 (WP_166914912.1, 280 aa)
- UbiD, 3-polyprenyl-4-hydroxybenzoate decarboxylase catalytic subunit (COG0043; EC 4.1.1.98): IPMB12_RS02285 (WP_208293528.1, 488 aa)
- UbiX, 3-polyprenyl-4-hydroxybenzoate decarboxylase partner subunit (COG0163; EC 2.5.1.129): IPMB12_RS02430 (WP_166914614.1, 195 aa)
- UbiH, 2-polyprenyl-6-methoxyphenol hydroxylase (COG0654; EC 1.14.13.240): IPMB12_RS00025 (WP_166913729.1, 392 aa)
- AarF, Probable protein kinase of UbiI (COG0661): IPMB12_RS11310 (WP_166917521.1, 515 aa)
- UbiG, 2-polyprenyl-6-hydroxyphenol methylase (COG2227; EC 2.1.1.222): IPMB12_RS08895 (WP_166916938.1, 237 aa)
Not found in this genome: UbiC (COG3161), COQ7 (COG2941), COQ4 (COG5031)
